7,8-dihydroneopterin triphosphate biosynthesis in Jejuibacter calystegiae

Class: Cofactor biosynthesis. Proteins placed by automatic annotation (unreviewed entries).

Sub-pathway: 7,8-dihydroneopterin triphosphate from GTP
Step 1 of 1: GTP cyclohydrolase I (EC 3.5.4.16). Genes: folE (FEM41_21900, A0A4P8YMP6)
  GTP + H2O = 7,8-dihydroneopterin 3'-triphosphate + formate + H(+) [RHEA:17473]
